L-valine biosynthesis in Cryptococcus gattii WM276

Class: Amino-acid biosynthesis. Proteins placed by automatic annotation (unreviewed entries).

Sub-pathway: L-valine from pyruvate
Step 1 of 4: acetolactate synthase (EC 2.2.1.6). Genes: CGB_B2830W (E6R0D3)
  2 pyruvate + H(+) = (2S)-2-acetolactate + CO2 [RHEA:25249]
Step 2 of 4: ketol-acid reductoisomerase (NADP(+)) (EC 1.1.1.86); ketol-acid reductoisomerase [NAD(P)(+)] (EC 1.1.1.383). Genes: CGB_F3300C (E6R847)
  (2R)-2,3-dihydroxy-3-methylbutanoate + NADP(+) = (2S)-2-acetolactate + NADPH + H(+) [RHEA:22068]
  (2R,3R)-2,3-dihydroxy-3-methylpentanoate + NADP(+) = (S)-2-ethyl-2-hydroxy-3-oxobutanoate + NADPH + H(+) [RHEA:13493]
Step 3 of 4: dihydroxy-acid dehydratase (EC 4.2.1.9). Genes: CGB_L1530C (E6RET1)
  (2R)-2,3-dihydroxy-3-methylbutanoate = 3-methyl-2-oxobutanoate + H2O [RHEA:24809]
  (2R,3R)-2,3-dihydroxy-3-methylpentanoate = (S)-3-methyl-2-oxopentanoate + H2O [RHEA:27694]

Not placed at a step:
Other members. Genes: CGB_N2230C (E6RG49)
